# Pentose phosphate pathway - Methanoculleus receptaculi
KEGG pathway mrc00030
Organism: Methanoculleus receptaculi (Prokaryotes > Archaea > Methanobacteriota > Methanoculleus)
Genes are placed on KEGG's reference pathway by orthology. The organism may not use every step.
Class: Metabolism > Carbohydrate metabolism

Pentose phosphate pathway, archaea, fructose-6P => ribose-5P (module M00580, complete in this genome):
1) D-Fructose 6-phosphate <=> D-arabino-Hex-3-ulose 6-phosphate. D-arabino-Hex-3-ulose 6-phosphate <=> D-Fructose 6-phosphate (R05339, EC 5.3.1.27). Catalysed by 6-phospho-3-hexuloisomerase: hxlB (R6Y96_07545), hxlB (R6Y96_09365); 3-hexulose-6-phosphate synthase / 6-phospho-3-hexuloisomerase: hxlA (R6Y96_06135).
2) D-arabino-Hex-3-ulose 6-phosphate <=> D-Ribulose 5-phosphate. D-Ribulose 5-phosphate + Formaldehyde <=> D-arabino-Hex-3-ulose 6-phosphate (R05338, EC 4.1.2.43). Catalysed by bifunctional enzyme Fae/Hps: R6Y96_06510; 3-hexulose-6-phosphate synthase / 6-phospho-3-hexuloisomerase: hxlA.
3) D-Ribulose 5-phosphate <=> D-Ribose 5-phosphate. D-Ribose 5-phosphate <=> D-Ribulose 5-phosphate (R01056, EC 5.3.1.6). Catalysed by ribose 5-phosphate isomerase A: rpiA (R6Y96_05775).

Further reactions:
- D-Fructose 6-phosphate <=> alpha-D-Glucose 6-phosphate. alpha-D-Glucose 6-phosphate <=> D-Fructose 6-phosphate (R13199, EC 5.3.1.9). Catalysed by glucose-6-phosphate isomerase, archaeal: R6Y96_10125.
- alpha-D-Glucose 6-phosphate <=> beta-D-Glucose 6-phosphate (R02739, EC 5.3.1.9). Catalysed by glucose-6-phosphate isomerase, archaeal: R6Y96_10125.
- D-Fructose 1,6-bisphosphate <=> D-Glyceraldehyde 3-phosphate. D-Fructose 1,6-bisphosphate <=> Glycerone phosphate + D-Glyceraldehyde 3-phosphate (R01068, EC 4.1.2.13). Catalysed by fructose 1,6-bisphosphate aldolase/phosphatase: fbp (R6Y96_06335); fructose-bisphosphate aldolase / 2-amino-3,7-dideoxy-D-threo-hept-6-ulosonate synthase: R6Y96_03100, R6Y96_03105.
- D-Ribose 5-phosphate <=> 5-Phospho-alpha-D-ribose 1-diphosphate. ATP + D-Ribose 5-phosphate <=> AMP + 5-Phospho-alpha-D-ribose 1-diphosphate (R01049, EC 2.7.6.1). Catalysed by ribose-phosphate pyrophosphokinase: R6Y96_02175.
- D-Glyceraldehyde => D-Glycerate. D-Glyceraldehyde + H2O + Oxidized ferredoxin <=> D-Glycerate + H+ + Reduced ferredoxin (R08571, EC 1.2.7.5). Catalysed by aldehyde:ferredoxin oxidoreductase: R6Y96_01940.
- D-Fructose 1,6-bisphosphate => D-Fructose 6-phosphate. D-Fructose 1,6-bisphosphate + H2O <=> D-Fructose 6-phosphate + Orthophosphate (R00762, EC 3.1.3.11). Catalysed by fructose 1,6-bisphosphate aldolase/phosphatase: fbp.
- alpha-D-Glucose 6-phosphate <=> beta-D-Fructose 6-phosphate (R02740, EC 5.3.1.9). Catalysed by glucose-6-phosphate isomerase, archaeal: R6Y96_10125.
- alpha-D-Ribose 1-phosphate <=> D-Ribose 5-phosphate (R01057, EC 5.4.2.2). Catalysed by phosphomannomutase / phosphoglucomutase: glmM (R6Y96_06225).
- D-Ribose 1,5-bisphosphate <=> D-Ribulose 1,5-bisphosphate (R10555, EC 5.3.1.29). Catalysed by ribose 1,5-bisphosphate isomerase: R6Y96_00655.

Modules complete in this genome:
- PRPP biosynthesis, ribose-5P => PRPP (M00005)
- Pentose phosphate pathway, archaea, fructose-6P => ribose-5P (M00580)
- Pentose bisphosphate pathway (nucleoside degradation), archaea, nucleoside/NMP => 3-PGA/glycerone phosphate (M00968)
